# Pertussis - Chitinibacter bivalviorum
KEGG pathway chiz05133
Organism: Chitinibacter bivalviorum (Prokaryotes > Bacteria > Betaproteobacteria > Chitinibacter)
Projected from a reference pathway through KEGG orthologs, so not all of it need apply to this organism.
Class: Human Diseases > Infectious disease: bacterial

Interactions and regulation (reference wiring, genes placed by orthology):
Key: -> activation, -| inhibition, => induced expression, =| repressed expression, --- binding, -+- dissociation, ..> indirect effect, -/- lost interaction, ... state change.
HQ393_06985 [fhaB] is linked to Glycolipid (relation type not given)

Genes:
HQ393_15165: fimbrial biogenesis outer membrane usher protein [K07347]
HQ393_15510: TolC family outer membrane protein [K12340]
HQ393_06985: hemagglutinin repeat-containing protein [K15125]
